Subunit: CHERP
Organism: Homo sapiens

Predicted complexes listed under this subunit:
1. CHERP, ZCRB1 [hu.MAP]
2. U2SURP, CHERP [hu.MAP2]
3. PRDM15, CHERP, ZCRB1, UTP23 [hu.MAP]